Heparin biosynthesis in Harpegnathos saltator

Class: Glycan metabolism. Proteins placed by automatic annotation (unreviewed entries).

Member: heparosan-N-sulfate-glucuronate 5-epimerase (EC 5.1.3.17). Genes: EAI_00398 (E2BA51)
  [heparosan-N-sulfate](n) = [heparan-N-sulfate](n) [RHEA:20197]
Other members. Genes: EAI_00427 (E2BK77)
